Pathway: RNA polymerase - Auritidibacter ignavus
KEGG pathway aig03020
Organism: Auritidibacter ignavus (Prokaryotes > Bacteria > Actinomycetota > Auritidibacter)
The steps and any description are KEGG's general ones. This genome's genes are matched to them by orthology.
Only part of this genome's gene assignments is listed here.
Class: Genetic Information Processing > Transcription

Genes:
  QDX25_12425: DNA-directed RNA polymerase subunit alpha [K03040; EC 2.7.7.6]
  QDX25_12240: DNA-directed RNA polymerase subunit beta [K03043; EC 2.7.7.6]
  QDX25_12245: DNA-directed RNA polymerase subunit beta' [K03046; EC 2.7.7.6]
  rpoZ (QDX25_03570): DNA-directed RNA polymerase subunit omega [K03060; EC 2.7.7.6]
